Nicotinate and nicotinamide metabolism in Gardnerella kenyensis
Subsystem of 2026100.4 (emmamglass/Gardnerella_Pangenome), a genome-scale metabolic model of Gardnerella kenyensis. It holds 12 reactions and 12 genes.
The model file names no subsystems; reactions are grouped by the subsystem or pathway that their identifiers have in BiGG, VMH, KEGG or MetaCyc, so a group may be only a fragment of its pathway.
Gene identifiers with a prefix, such as poc:NCTC13071_01717, appear to be sequence matches in KEGG and can belong to other species.

1. NAD diphosphatase (rxn38181_c), EC 3.6.1.22, 3.6.1.9
   H2O + NAD → Nicotinamide ribonucleotide + AMP + 2 H+  (cytosol)
   Genes: poc:NCTC13071_01717

2. Atp:Nicotinamide-Nucleotide Adenylyltransferase, Nucleus (rxn35311_c), EC 2.7.7.1, 2.7.7.18
   ATP + Nicotinamide ribonucleotide ⇌ NAD + PPi  (cytosol)
   Genes: gva:HMPREF0424_1016

3. Nicotinamide-D-ribonucleotide amidohydrolase (rxn01669_c), EC 3.5.1.42
   H2O + Nicotinamide ribonucleotide ⇌ NH3 + Nicotinate ribonucleotide  (cytosol)
   Genes: gva:HMPREF0424_1022

4. Deamino-NAD+ nucleotidohydrolase (rxn02154_c), EC 3.6.1.22, 3.6.1.9
   Deamido-NAD + H2O ⇌ Nicotinate ribonucleotide + AMP + 2 H+  (cytosol)
   Genes: poc:NCTC13071_01717

5. Atp:Nicotinamide-Nucleotide Adenylyltransferase, Nucleus (rxn35310_c), EC 2.7.7.1, 2.7.7.18
   ATP + Nicotinate ribonucleotide → PPi + Deamido-NAD  (cytosol)
   Genes: gva:HMPREF0424_1016

6. Nad(+) Synthase (Glutamine-Hydrolysing) (rxn33083_c), EC 6.3.5.1
   H2O + ATP + L-Glutamine + Deamido-NAD → NAD + PPi + AMP + L-Glutamate + 2 H+  (cytosol)
   Genes: gva:HMPREF0424_0887

7. Nicotinate Phosphoribosyltransferase (rxn31946_c), EC 2.4.2.11
   PPi + Nicotinate ribonucleotide ⇌ Niacin + PRPP  (cytosol)
   Genes: aaxa:NCTC10138_01451 or gva:HMPREF0424_0330

8. Nicotinamidase (rxn38280_c), EC 3.5.1.19, 3.5.1.4
   H2O + Nicotinamide ⇌ NH3 + Niacin  (cytosol)
   Genes: tep:TepRe1_1603

9. Nicotinate D-ribonucleotide phosphohydrolase (rxn02400_c), EC 3.1.3.5
   H2O + Nicotinate ribonucleotide → Nicotinate D-ribonucleoside + Phosphate  (cytosol)
   Genes: bih:BIP78_1623

10. Nicotinamide ribonucleotide phosphohydrolase (rxn30860_c), EC 3.1.3.5
   H2O + Nicotinamide ribonucleotide ⇌ Phosphate + N-Ribosylnicotinamide  (cytosol)
   Genes: bih:BIP78_1623

11. N-ribosylnicotinamide ribohydrolase (rxn15165_c), EC 3.2.2.-, 3.2.2.1
   N-Ribosylnicotinamide + H2O → Nicotinamide + beta-D-Ribofuranose + H+  (cytosol)
   Genes: gvg:HMPREF0421_20900 or gva:HMPREF0424_0577 or gvg:HMPREF0421_21146

12. Rxnbwi-19.X (rxn38696_c), EC 2.7.1.23
   ATP + NAD ⇌ NADP + ADP + H+  (cytosol)
   Genes: gvg:HMPREF0421_20594

Genes: poc:NCTC13071_01717, gva:HMPREF0424_1016, gvg:HMPREF0421_20900, gva:HMPREF0424_0577, gvg:HMPREF0421_21146, gva:HMPREF0424_0887, aaxa:NCTC10138_01451, gva:HMPREF0424_0330, tep:TepRe1_1603, gva:HMPREF0424_1022, bih:BIP78_1623, gvg:HMPREF0421_20594